Pathway: Arginine and proline metabolism - Chelatococcus daeguensis
KEGG pathway cdq00330
Organism: Chelatococcus daeguensis (Prokaryotes > Bacteria > Alphaproteobacteria > Chelatococcus)
Derived from the reference map by orthology, which does not show that the pathway is active here.
Class: Metabolism > Amino acid metabolism

Proline biosynthesis, glutamate => proline (module M00015, complete in this genome):
Step 1: L-Glutamate => L-Glutamyl 5-phosphate. ATP + L-Glutamate <=> ADP + L-Glutamyl 5-phosphate (R00239, EC 2.7.2.11). Catalysed by glutamate 5-kinase: BOQ54_04015.
Step 2: L-Glutamyl 5-phosphate => L-Glutamate 5-semialdehyde. L-Glutamate 5-semialdehyde + Orthophosphate + NADP+ <=> L-Glutamyl 5-phosphate + NADPH + H+ (R03313, EC 1.2.1.41). Catalysed by glutamate-5-semialdehyde dehydrogenase: BOQ54_04010.
Step 3: L-Glutamate 5-semialdehyde <=> (S)-1-Pyrroline-5-carboxylate. L-Glutamate 5-semialdehyde <=> (S)-1-Pyrroline-5-carboxylate + H2O (R03314). Non-enzymatic.
Step 4: (S)-1-Pyrroline-5-carboxylate <=> L-Proline. L-Proline + NADP+ <=> (S)-1-Pyrroline-5-carboxylate + NADPH + H+ (R01251, EC 1.5.1.2). Catalysed by pyrroline-5-carboxylate reductase: BOQ54_13670.

Polyamine biosynthesis, arginine => ornithine => putrescine (module M00134, complete in this genome):
Step 1: L-Arginine => L-Ornithine. L-Arginine + H2O <=> L-Ornithine + Urea (R00551, EC 3.5.3.1). Catalysed by arginase: BOQ54_05275.
Step 2: L-Ornithine => Putrescine. L-Ornithine <=> Putrescine + CO2 (R00670, EC 4.1.1.17). Catalysed by ornithine decarboxylase: BOQ54_14585.

Proline degradation, proline => glutamate (module M00970, complete in this genome):
Step 1: L-Proline => (S)-1-Pyrroline-5-carboxylate. L-Proline + Quinone <=> (S)-1-Pyrroline-5-carboxylate + Hydroquinone (R01253, EC 1.5.5.2). Catalysed by RHH-type transcriptional regulator, proline utilization regulon repressor / proline dehydrogenase / delta 1-pyrroline-5-carboxylate dehydrogenase: BOQ54_01860.
Step 2: (S)-1-Pyrroline-5-carboxylate <=> L-Glutamate 5-semialdehyde. L-Glutamate 5-semialdehyde <=> (S)-1-Pyrroline-5-carboxylate + H2O (R03314). Non-enzymatic.
Step 3: L-Glutamate 5-semialdehyde => L-Glutamate. L-Glutamate 5-semialdehyde + NADP+ + H2O <=> L-Glutamate + NADPH + H+ (R13148, EC 1.2.1.88). Catalysed by RHH-type transcriptional regulator, proline utilization regulon repressor / proline dehydrogenase / delta 1-pyrroline-5-carboxylate dehydrogenase: BOQ54_01860.

Proline metabolism (module M00972, partly present):
Step 1: L-Ornithine <=> L-Glutamate 5-semialdehyde. L-Ornithine + 2-Oxoglutarate <=> L-Glutamate 5-semialdehyde + L-Glutamate (R00667, EC 2.6.1.13). Catalysed by ornithine--oxo-acid transaminase: BOQ54_05280.
Step 2: L-Glutamate 5-semialdehyde <=> (S)-1-Pyrroline-5-carboxylate. L-Glutamate 5-semialdehyde <=> (S)-1-Pyrroline-5-carboxylate + H2O (R03314). Non-enzymatic.
Step 3: (S)-1-Pyrroline-5-carboxylate <=> L-Proline. L-Proline + NAD+ <=> (S)-1-Pyrroline-5-carboxylate + NADH + H+ (R01248, EC 1.5.1.2). Catalysed by pyrroline-5-carboxylate reductase: BOQ54_13670. Alternatively: Reaction R01251 (BOQ54_13670), as in step 4 of module M00015.
Step 4: L-Proline => (S)-1-Pyrroline-5-carboxylate. Reaction R01253 (BOQ54_01860), as in step 1 of module M00970.

Further reactions:
  Agmatine => Putrescine. Agmatine + H2O <=> Putrescine + Urea (R01157, EC 3.5.3.11). Catalysed by agmatinase: BOQ54_11230.
  N4-Acetylaminobutanal => 4-Acetamidobutanoate. N4-Acetylaminobutanal + NAD+ + H2O <=> 4-Acetamidobutanoate + NADH + H+ (R05050, EC 1.2.1.3). Catalysed by aldehyde dehydrogenase (NAD+): BOQ54_17645, BOQ54_10980, BOQ54_17310.
  gamma-L-Glutamylputrescine => gamma-Glutamyl-gamma-aminobutyraldehyde. gamma-L-Glutamylputrescine + H2O + Oxygen <=> gamma-Glutamyl-gamma-aminobutyraldehyde + Ammonia + Hydrogen peroxide (R07415, EC 1.4.3.-). Catalysed by gamma-glutamylputrescine oxidase: BOQ54_07680.
  4-Guanidinobutanamide => 4-Guanidinobutanoate. 4-Guanidinobutanamide + H2O <=> 4-Guanidinobutanoate + Ammonia (R03180, EC 3.5.1.4). Catalysed by amidase: BOQ54_06215, BOQ54_06310.
  4-Aminobutyraldehyde => 4-Aminobutanoate. 4-Aminobutyraldehyde + NADP+ + H2O <=> 4-Aminobutanoate + NADPH + H+ (R01986, EC 1.2.1.3). Catalysed by aldehyde dehydrogenase (NAD+): BOQ54_17645, BOQ54_10980, BOQ54_17310.
  4-Aminobutyraldehyde => 4-Aminobutanoate. 4-Aminobutyraldehyde + NAD+ + H2O <=> 4-Aminobutanoate + NADH + H+ (R02549, EC 1.2.1.3). Catalysed by aldehyde dehydrogenase (NAD+): BOQ54_17645, BOQ54_10980, BOQ54_17310.
  Putrescine => N-Acetylputrescine. Acetyl-CoA + Putrescine <=> CoA + N-Acetylputrescine (R01154, EC 2.3.1.57). Catalysed by diamine N-acetyltransferase: BOQ54_14560.
  Carboxyspermidine => Spermidine. Carboxyspermidine <=> Spermidine + CO2 (R09081, EC 4.1.1.96). Catalysed by carboxynorspermidine decarboxylase: BOQ54_17145.
  Creatinine <=> Creatine. Creatinine + H2O <=> Creatine (R01884, EC 3.5.2.10). Catalysed by creatinine amidohydrolase: BOQ54_14595, BOQ54_02975.
  Creatinine => N-Methylhydantoin. Creatinine + H2O <=> N-Methylhydantoin + Ammonia (R02922, EC 3.5.4.21). Catalysed by cytosine/creatinine deaminase: BOQ54_14620.
  L-Glutamate 5-semialdehyde => L-Glutamate. L-Glutamate 5-semialdehyde + NAD+ + H2O <=> L-Glutamate + NADH + H+ (R00245, EC 1.2.1.88). Catalysed by RHH-type transcriptional regulator, proline utilization regulon repressor / proline dehydrogenase / delta 1-pyrroline-5-carboxylate dehydrogenase: BOQ54_01860.
  (S)-1-Pyrroline-5-carboxylate => L-Glutamate. (S)-1-Pyrroline-5-carboxylate + NAD+ + 2 H2O <=> L-Glutamate + NADH + H+ (R00707, EC 1.2.1.88). Catalysed by RHH-type transcriptional regulator, proline utilization regulon repressor / proline dehydrogenase / delta 1-pyrroline-5-carboxylate dehydrogenase: BOQ54_01860.
  L-1-Pyrroline-3-hydroxy-5-carboxylate => Hydroxyproline. Hydroxyproline + NAD+ <=> L-1-Pyrroline-3-hydroxy-5-carboxylate + NADH + H+ (R03291, EC 1.5.1.2). Catalysed by pyrroline-5-carboxylate reductase: BOQ54_13670.
  L-1-Pyrroline-3-hydroxy-5-carboxylate => Hydroxyproline. Hydroxyproline + NADP+ <=> L-1-Pyrroline-3-hydroxy-5-carboxylate + NADPH + H+ (R03293, EC 1.5.1.2). Catalysed by pyrroline-5-carboxylate reductase: BOQ54_13670.
  L-4-Hydroxyglutamate semialdehyde => L-erythro-4-Hydroxyglutamate. L-erythro-4-Hydroxyglutamate + NADH + H+ <=> L-4-Hydroxyglutamate semialdehyde + NAD+ + H2O (R05051, EC 1.2.1.88). Catalysed by RHH-type transcriptional regulator, proline utilization regulon repressor / proline dehydrogenase / delta 1-pyrroline-5-carboxylate dehydrogenase: BOQ54_01860.
  L-erythro-4-Hydroxyglutamate => (4R)-4-Hydroxy-2-oxoglutarate. L-erythro-4-Hydroxyglutamate + 2-Oxoglutarate <=> (4R)-4-Hydroxy-2-oxoglutarate + L-Glutamate (R05052, EC 2.6.1.1). Catalysed by aspartate aminotransferase: BOQ54_14705, BOQ54_13065.
  L-erythro-4-Hydroxyglutamate => (4R)-4-Hydroxy-2-oxoglutarate. D-Aspartate + (4R)-4-Hydroxy-2-oxoglutarate <=> Oxaloacetate + L-erythro-4-Hydroxyglutamate (R05053, EC 2.6.1.21). Catalysed by D-alanine transaminase: BOQ54_15585.
  L-1-Pyrroline-3-hydroxy-5-carboxylate => L-erythro-4-Hydroxyglutamate. L-1-Pyrroline-3-hydroxy-5-carboxylate + NAD+ + 2 H2O <=> L-erythro-4-Hydroxyglutamate + NADH + H+ (R04444, EC 1.2.1.88). Catalysed by RHH-type transcriptional regulator, proline utilization regulon repressor / proline dehydrogenase / delta 1-pyrroline-5-carboxylate dehydrogenase: BOQ54_01860.
  L-1-Pyrroline-3-hydroxy-5-carboxylate => L-erythro-4-Hydroxyglutamate. L-1-Pyrroline-3-hydroxy-5-carboxylate + NADP+ + 2 H2O <=> L-erythro-4-Hydroxyglutamate + NADPH + H+ (R04445, EC 1.2.1.88). Catalysed by RHH-type transcriptional regulator, proline utilization regulon repressor / proline dehydrogenase / delta 1-pyrroline-5-carboxylate dehydrogenase: BOQ54_01860.
  Carboxynorspermidine => Norspermidine. Carboxynorspermidine <=> Norspermidine + CO2 (R09082, EC 4.1.1.96). Catalysed by carboxynorspermidine decarboxylase: BOQ54_17145.

Modules complete in this genome:
  Polyamine biosynthesis, arginine => ornithine => putrescine (M00134)
  Proline biosynthesis, glutamate => proline (M00015)
  Proline degradation, proline => glutamate (M00970)
